Organism: Rufibacter tibetensis. Proteins placed by automatic annotation (unreviewed entries).

Sub-pathway: 1,4-dihydroxy-2-naphthoate from chorismate
Step 2 of 7: 2-succinyl-5-enolpyruvyl-6-hydroxy-3-cyclohexene-1-carboxylic-acid synthase (EC 2.2.1.9). Genes: menD (DC20_16475, A0A0P0C521)
  isochorismate + 2-oxoglutarate + H(+) = 5-enolpyruvoyl-6-hydroxy-2-succinyl-cyclohex-3-ene-1-carboxylate + CO2 [RHEA:25593]
Step 6 of 7: 1,4-dihydroxy-2-naphthoyl-CoA synthase (EC 4.1.3.36). Genes: menB (DC20_16490, A0A0P0C8S4)
  2-succinylbenzoyl-CoA + H(+) = 1,4-dihydroxy-2-naphthoyl-CoA + H2O [RHEA:26562]

Pathway: 1,4-dihydroxy-2-naphthoate biosynthesis (quinol/quinone metabolism) in Rufibacter tibetensis.
